Amino acid metabolism > biosynthesis > glutamate family > glutamate-derived amino acids > ornithine > N-acetylglutamate-5-phosphate reductase
Solanum tuberosum, MapMan bin assignment (PLAZA 5.0)

Identifier: 4.1.1.1.1.3
Parent bin: Amino acid metabolism > biosynthesis > glutamate family > glutamate-derived amino acids > ornithine

Genes assigned to this bin (2):
- LOC102583061 (probable N-acetyl-gamma-glutamyl-phosphate reductase, chloroplastic)
- PGSC0003DMG401025903
